Regulon: Bradi3g30457 targets
Species: Brachypodium distachyon
Database: PlantRegMap
Method: promoter scan with the factor's binding motif, no further support

Genes with the motif in their promoter (1124):
Bradi1g13862, Bradi3g19980, Bradi5g24590, Bradi4g30723, Bradi1g48490, Bradi4g16021, Bradi3g45206, Bradi1g26155, Bradi2g59600, Bradi1g58430, Bradi3g20187, Bradi3g52490, Bradi3g02606, Bradi1g49303, Bradi3g43720, Bradi5g26190, Bradi2g08110, Bradi5g08830, Bradi4g37555, Bradi1g46860, Bradi2g11730, Bradi2g61010, Bradi4g29190, Bradi2g51842, Bradi2g32907,
Bradi1g65070, Bradi2g24056, Bradi4g31063, Bradi1g17070, Bradi2g36259, Bradi2g47790, Bradi3g08630, Bradi3g49030, Bradi3g57650, Bradi4g37740, Bradi5g10662, Bradi1g62890, Bradi3g56450, Bradi1g51954, Bradi3g14907, Bradi4g02676, Bradi5g10010, Bradi2g08435, Bradi1g74800, Bradi1g51080, Bradi4g03742, Bradi1g20970, Bradi3g49460, Bradi1g62666, Bradi2g11652,
Bradi4g03700, Bradi4g15790, Bradi3g14500, Bradi2g05357, Bradi4g12630, Bradi2g34110, Bradi3g52220, Bradi3g39230, Bradi1g09835, Bradi2g14210, Bradi1g34150, Bradi2g35110, Bradi1g15543, Bradi2g19880, Bradi1g20170, Bradi4g22585, Bradi1g41750, Bradi4g43322, Bradi2g60281, Bradi2g50030, Bradi3g20620, Bradi3g38610, Bradi3g38620, Bradi4g01706, Bradi2g32410,
Bradi1g01847, Bradi2g09980, Bradi2g22180, Bradi1g45193, Bradi2g31150, Bradi5g26070, Bradi4g27787, Bradi5g22400, Bradi5g24235, Bradi3g01837, Bradi3g50938, Bradi3g42100, Bradi3g28930, Bradi1g25300, Bradi5g15644, Bradi2g42310, Bradi1g31510, Bradi5g01760, Bradi3g27580, Bradi5g16707, Bradi2g59497, Bradi4g34230, Bradi5g21150, Bradi4g39381, Bradi1g06410,
Bradi4g13760, Bradi1g28836, Bradi1g62600, Bradi3g31787, Bradi1g54507, Bradi2g59937, Bradi3g44376, Bradi1g09900, Bradi1g03230, Bradi5g22383, Bradi1g50275, Bradi1g45985, Bradi2g43420, Bradi2g34310, Bradi4g31310, Bradi2g18270, Bradi1g27153, Bradi3g21450, Bradi5g07156, Bradi3g34616, Bradi3g04381, Bradi5g12516, Bradi4g22160, Bradi4g23790, Bradi2g27810,
Bradi1g16720, Bradi1g42800, Bradi4g27425, Bradi1g66860, Bradi1g22431, Bradi4g37850, Bradi2g32230, Bradi3g06940, Bradi5g13250, Bradi1g47997, Bradi2g06836, Bradi1g05520, Bradi3g21466, Bradi2g32270, Bradi3g04430, Bradi1g50770, Bradi2g61050, Bradi1g16801, Bradi3g05050, Bradi5g22027, Bradi1g71260, Bradi4g37140, Bradi3g41110, Bradi2g49340, Bradi3g49600,
Bradi5g28120, Bradi4g23127, Bradi4g07510, Bradi3g40030, Bradi1g13777, Bradi5g04020, Bradi1g54070, Bradi1g13960, Bradi1g38390, Bradi2g17947, Bradi1g29820, Bradi5g07650, Bradi5g27580, Bradi2g51130, Bradi2g61850, Bradi1g57457, Bradi4g10207, Bradi3g60830, Bradi3g46790, Bradi1g57885, Bradi4g16590, Bradi2g23882, Bradi1g50220, Bradi3g30830, Bradi3g15650,
Bradi3g38178, Bradi1g47778, Bradi2g13986, Bradi4g22700, Bradi2g25520, Bradi2g33560, Bradi1g69840, Bradi2g29110, Bradi5g15285, Bradi5g05921, Bradi1g10760, Bradi4g29430, Bradi2g24252, Bradi3g56877, Bradi4g20980, Bradi1g21320, Bradi3g44341, Bradi2g39220, Bradi4g29436, Bradi2g15520, Bradi1g72967, Bradi4g21782, Bradi1g51961, Bradi3g35300, Bradi1g25302,
Bradi1g56100, Bradi4g44040, Bradi3g45130, Bradi5g12680, Bradi2g31166, Bradi1g32547, Bradi5g00616, Bradi3g33060, Bradi4g33482, Bradi1g27995, Bradi3g36190, Bradi2g42312, Bradi5g21475, Bradi5g16570, Bradi1g19400, Bradi1g53867, Bradi2g12160, Bradi1g59180, Bradi2g16320, Bradi3g33880, Bradi1g45620, Bradi3g43060, Bradi4g05462, Bradi4g29150, Bradi4g11441,
Bradi1g07360, Bradi1g29446, Bradi5g14905, Bradi2g15595, Bradi1g33217, Bradi1g45607, Bradi3g49610, Bradi4g10305, Bradi3g53327, Bradi1g17020, Bradi2g24246, Bradi3g43990, Bradi1g57160, Bradi4g23172, Bradi1g67330, Bradi3g37686, Bradi3g14950, Bradi4g07690, Bradi3g21747, Bradi3g46151, Bradi5g10357, Bradi1g33610, Bradi2g31806, Bradi4g33290, Bradi1g57126,
Bradi2g31250, Bradi3g02803, Bradi4g37946, Bradi3g41042, Bradi4g06536, Bradi1g36371, Bradi1g28891, Bradi1g43396, Bradi5g08500, Bradi1g74450, Bradi1g10416, Bradi3g30820, Bradi2g03290, Bradi2g51688, Bradi4g20000, Bradi3g56593, Bradi1g18035, Bradi2g20347, Bradi3g59996, Bradi1g51240, Bradi1g52735, Bradi1g28901, Bradi3g28838, Bradi3g47510, Bradi3g30710,
Bradi2g46550, Bradi2g39840, Bradi2g21510, Bradi4g10453, Bradi4g04426, Bradi5g13580, Bradi3g52096, Bradi3g27780, Bradi4g01295, Bradi5g12170, Bradi1g64730, Bradi3g44905, Bradi1g39276, Bradi2g03030, Bradi2g38340, Bradi4g02842, Bradi1g73237, Bradi1g12560, Bradi3g19823, Bradi4g39423, Bradi3g29750, Bradi4g28310, Bradi3g52060, Bradi1g11600, Bradi4g42470,
Bradi2g36893, Bradi2g22060, Bradi1g66400, Bradi5g00467, Bradi1g70875, Bradi2g45526, Bradi1g32560, Bradi4g40770, Bradi1g60902, Bradi4g04260, Bradi2g11212, Bradi1g23660, Bradi1g74810, Bradi3g34720, Bradi3g03020, Bradi4g15307, Bradi3g57700, Bradi5g10777, Bradi5g19760, Bradi2g09007, Bradi3g20650, Bradi3g13600, Bradi4g24440, Bradi1g48330, Bradi1g70290,
Bradi2g57201, Bradi1g08190, Bradi3g54375, Bradi1g48550, Bradi1g61360, Bradi2g53561, Bradi1g12290, Bradi1g69048, Bradi2g12970, Bradi5g08480, Bradi3g20710, Bradi1g11027, Bradi4g33370, Bradi3g08480, Bradi4g43890, Bradi4g40280, Bradi1g19300, Bradi3g46720, Bradi4g13978, Bradi2g54310, Bradi2g12980, Bradi4g09136, Bradi3g28340, Bradi4g22765, Bradi2g14910,
Bradi2g58480, Bradi4g10030, Bradi4g33200, Bradi1g71650, Bradi5g26825, Bradi2g17260, Bradi4g02117, Bradi3g58960, Bradi3g52055, Bradi2g52675, Bradi2g61885, Bradi3g05160, Bradi2g37690, Bradi2g14470, Bradi2g08800, Bradi1g45732, Bradi2g27280, Bradi1g57770, Bradi1g76835, Bradi1g38790, Bradi2g34040, Bradi4g03867, Bradi2g34400, Bradi2g10567, Bradi5g17860,
Bradi1g46920, Bradi2g59470, Bradi1g04890, Bradi1g76840, Bradi1g11843, Bradi3g37810, Bradi4g24910, Bradi2g47240, Bradi2g12530, Bradi2g48101, Bradi3g22908, Bradi2g44980, Bradi4g03397, Bradi1g66345, Bradi2g34096, Bradi4g41080, Bradi1g35173, Bradi3g41510, Bradi3g30647, Bradi1g76990, Bradi5g05531, Bradi4g32470, Bradi3g05081, Bradi3g17596, Bradi2g02622,
Bradi2g49387, Bradi1g07980, Bradi2g04930, Bradi3g11220, Bradi1g49050, Bradi5g09155, Bradi3g03921, Bradi1g66810, Bradi1g71620, Bradi3g32020, Bradi4g23763, Bradi2g01360, Bradi1g14325, Bradi2g09407, Bradi4g34860, Bradi4g34662, Bradi3g19540, Bradi3g36476, Bradi1g30273, Bradi2g16237, Bradi2g14900, Bradi2g39900, Bradi3g33120, Bradi4g04256, Bradi1g35780,
Bradi3g10590, Bradi1g06670, Bradi1g36820, Bradi2g53840, Bradi1g48305, Bradi4g42920, Bradi3g52837, Bradi2g50250, Bradi1g68850, Bradi3g14120, Bradi2g43030, Bradi1g25930, Bradi2g14460, Bradi2g43670, Bradi2g23200, Bradi4g13582, Bradi3g20952, Bradi1g76560, Bradi4g11204, Bradi4g27810, Bradi2g47846, Bradi3g51362, Bradi1g49640, Bradi2g16710, Bradi5g13000,
Bradi3g37640, Bradi5g14511, Bradi2g16896, Bradi1g21040, Bradi5g08446, Bradi2g18760, Bradi3g50130, Bradi1g32947, Bradi5g13700, Bradi1g42467, Bradi1g31820, Bradi2g11130, Bradi2g14600, Bradi1g38650, Bradi5g08340, Bradi2g19590, Bradi3g14250, Bradi4g07360, Bradi1g21190, Bradi5g19810, Bradi4g34840, Bradi3g39840, Bradi1g74820, Bradi5g22640, Bradi3g27537,
Bradi1g49300, Bradi5g23330, Bradi1g47590, Bradi1g01160, Bradi4g15017, Bradi5g08750, Bradi3g39050, Bradi3g35805, Bradi1g60540, Bradi1g68102, Bradi3g00270, Bradi4g40345, Bradi2g62100, Bradi1g60680, Bradi1g48311, Bradi1g62852, Bradi1g50960, Bradi4g16682, Bradi3g14820, Bradi2g49770, Bradi5g07280, Bradi5g12520, Bradi2g61580, Bradi3g51770, Bradi3g57480,
Bradi1g73240, Bradi2g17162, Bradi5g10408, Bradi3g16783, Bradi3g14530, Bradi2g49440, Bradi1g55110, Bradi5g25521, Bradi2g12566, Bradi3g51890, Bradi1g25320, Bradi4g40054, Bradi2g45500, Bradi2g18491, Bradi4g45350, Bradi4g28900, Bradi1g14240, Bradi5g10940, Bradi3g51394, Bradi2g11980, Bradi2g26325, Bradi2g00390, Bradi4g07902, Bradi2g36674, Bradi4g22169,
Bradi1g13670, Bradi4g36770, Bradi4g04344, Bradi4g02420, Bradi1g07027, Bradi3g35726, Bradi2g12130, Bradi2g60350, Bradi1g22863, Bradi3g38027, Bradi3g36690, Bradi3g18220, Bradi4g34170, Bradi2g18997, Bradi4g18065, Bradi1g17900, Bradi1g47037, Bradi1g22060, Bradi2g46320, Bradi2g08820, Bradi2g52660, Bradi3g34000, Bradi4g41450, Bradi3g46136, Bradi4g32265,
Bradi2g57380, Bradi1g15920, Bradi1g19591, Bradi1g57531, Bradi1g16110, Bradi1g32645, Bradi4g37075, Bradi1g46850, Bradi5g02745, Bradi1g33970, Bradi4g03550, Bradi3g16065, Bradi3g50570, Bradi2g10780, Bradi3g44240, Bradi1g77160, Bradi5g07270, Bradi2g47300, Bradi1g53800, Bradi2g53210, Bradi1g19810, Bradi2g34375, Bradi3g21575, Bradi5g21242, Bradi1g77880,
Bradi4g42240, Bradi3g02100, Bradi3g17160, Bradi4g35330, Bradi4g40490, Bradi3g53253, Bradi4g32000, Bradi3g10010, Bradi3g03311, Bradi3g32000, Bradi4g25740, Bradi3g19650, Bradi2g12912, Bradi3g37580, Bradi4g07335, Bradi4g44650, Bradi1g55090, Bradi1g34125, Bradi3g08961, Bradi2g30530, Bradi2g07740, Bradi2g23634, Bradi4g22220, Bradi1g50256, Bradi2g15410,
Bradi2g59410, Bradi3g09797, Bradi3g32150, Bradi1g09260, Bradi3g10500, Bradi3g19517, Bradi1g50360, Bradi2g02350, Bradi1g28458, Bradi2g62160, Bradi5g02520, Bradi3g09390, Bradi2g28460, Bradi3g52420, Bradi3g27027, Bradi5g11220, Bradi2g44350, Bradi1g53120, Bradi1g43570, Bradi2g31380, Bradi3g41010, Bradi5g14497, Bradi2g00446, Bradi1g05410, Bradi3g52951,
Bradi3g09785, Bradi5g04330, Bradi3g33500, Bradi1g68927, Bradi1g76470, Bradi1g29443, Bradi1g51630, Bradi3g47060, Bradi2g41540, Bradi1g36236, Bradi1g15950, Bradi3g09030, Bradi4g20800, Bradi3g30590, Bradi3g45993, Bradi3g53900, Bradi3g45560, Bradi5g10500, Bradi3g44840, Bradi4g05876, Bradi4g05770, Bradi5g09334, Bradi3g17045, Bradi2g52356, Bradi1g48560,
Bradi5g19900, Bradi1g02350, Bradi4g33221, Bradi1g59560, Bradi2g58430, Bradi1g60450, Bradi4g42405, Bradi3g09780, Bradi3g09525, Bradi4g06670, Bradi3g03780, Bradi2g60130, Bradi2g40961, Bradi2g09671, Bradi1g11860, Bradi1g25390, Bradi4g18298, Bradi2g49790, Bradi3g17252, Bradi1g62320, Bradi1g36880, Bradi2g23790, Bradi3g56480, Bradi1g37635, Bradi1g62770,
Bradi1g58450, Bradi2g40450, Bradi1g24347, Bradi5g26460, Bradi2g49990, Bradi3g17780, Bradi2g36817, Bradi3g34765, Bradi3g07040, Bradi4g19560, Bradi2g51195, Bradi1g47750, Bradi3g27262, Bradi1g51890, Bradi3g17216, Bradi2g43040, Bradi5g24850, Bradi3g05640, Bradi2g13710, Bradi3g38560, Bradi4g33850, Bradi1g36640, Bradi1g02071, Bradi2g25770, Bradi1g04120,
Bradi4g37280, Bradi3g37000, Bradi4g42646, Bradi1g56069, Bradi4g10932, Bradi2g26510, Bradi4g08465, Bradi2g02085, Bradi4g24974, Bradi5g10033, Bradi5g09430, Bradi1g71290, Bradi2g47850, Bradi5g07760, Bradi3g57230, Bradi2g42285, Bradi4g29846, Bradi2g38895, Bradi3g08580, Bradi1g02370, Bradi5g27640, Bradi4g06380, Bradi1g56215, Bradi3g27046, Bradi2g12900,
Bradi4g10748, Bradi2g02626, Bradi1g42970, Bradi4g31816, Bradi1g39944, Bradi1g74730, Bradi1g00567, Bradi4g12165, Bradi2g36080, Bradi1g53320, Bradi2g51586, Bradi3g51960, Bradi1g49270, Bradi5g08630, Bradi4g03690, Bradi4g09900, Bradi5g10892, Bradi4g12151, Bradi2g19600, Bradi3g05863, Bradi3g06660, Bradi1g07620, Bradi1g02390, Bradi2g37530, Bradi3g54253,
Bradi2g33610, Bradi4g16593, Bradi3g53107, Bradi2g40100, Bradi1g58370, Bradi3g06577, Bradi3g01310, Bradi5g21520, Bradi2g47021, Bradi4g08500, Bradi2g46790, Bradi3g19620, Bradi1g65150, Bradi5g25540, Bradi4g20890, Bradi3g19550, Bradi2g31810, Bradi4g09170, Bradi1g46255, Bradi5g01976, Bradi2g19147, Bradi1g10360, Bradi5g24065, Bradi5g21770, Bradi4g24822,
Bradi4g39110, Bradi4g13720, Bradi2g22340, Bradi3g38990, Bradi1g37880, Bradi1g15126, Bradi2g35743, Bradi3g21230, Bradi3g50840, Bradi3g50445, Bradi5g03661, Bradi4g22641, Bradi1g19816, Bradi4g17030, Bradi2g01400, Bradi1g36497, Bradi1g29550, Bradi2g62165, Bradi3g13300, Bradi2g03825, Bradi3g18357, Bradi2g43275, Bradi4g17052, Bradi1g05920, Bradi5g22280,
Bradi5g20690, Bradi2g24181, Bradi2g49080, Bradi3g22820, Bradi2g17451, Bradi3g17170, Bradi3g42830, Bradi1g02100, Bradi5g19845, Bradi2g42970, Bradi3g46277, Bradi2g57603, Bradi4g32927, Bradi1g61973, Bradi5g09350, Bradi3g33700, Bradi1g15810, Bradi1g22037, Bradi5g03400, Bradi4g25060, Bradi3g35614, Bradi2g45030, Bradi2g12180, Bradi2g18580, Bradi3g57525,
Bradi1g30020, Bradi2g56730, Bradi2g37881, Bradi2g07593, Bradi1g58460, Bradi5g26231, Bradi4g29315, Bradi3g54578, Bradi1g72670, Bradi4g40880, Bradi2g13856, Bradi3g18700, Bradi4g03380, Bradi5g12334, Bradi2g25320, Bradi3g28970, Bradi1g56730, Bradi1g60563, Bradi2g30800, Bradi1g52140, Bradi2g01330, Bradi3g54259, Bradi3g28540, Bradi2g62442, Bradi1g70110,
Bradi1g28729, Bradi3g56587, Bradi3g29104, Bradi3g18650, Bradi2g10180, Bradi4g08660, Bradi2g59195, Bradi2g11145, Bradi1g07820, Bradi1g41003, Bradi4g05380, Bradi4g36863, Bradi2g37252, Bradi4g13584, Bradi3g23240, Bradi1g14181, Bradi3g47505, Bradi3g43587, Bradi1g47393, Bradi1g75420, Bradi5g22660, Bradi5g14693, Bradi3g53885, Bradi2g35720, Bradi2g59580,
Bradi3g40060, Bradi3g32580, Bradi4g02575, Bradi3g00710, Bradi1g20610, Bradi1g09450, Bradi4g24060, Bradi3g44856, Bradi2g33590, Bradi3g50520, Bradi2g20127, Bradi3g47700, Bradi3g12030, Bradi5g11100, Bradi1g42336, Bradi4g29500, Bradi2g11230, Bradi2g31803, Bradi3g03886, Bradi2g08860, Bradi4g24417, Bradi4g01215, Bradi2g41780, Bradi3g28690, Bradi4g03610,
Bradi3g44250, Bradi1g78200, Bradi5g00619, Bradi1g45570, Bradi3g06397, Bradi3g09170, Bradi3g27750, Bradi1g12670, Bradi3g09940, Bradi3g36040, Bradi4g23219, Bradi3g35910, Bradi4g35257, Bradi3g04440, Bradi1g56735, Bradi2g20060, Bradi4g29520, Bradi3g16940, Bradi3g28877, Bradi3g50186, Bradi1g60190, Bradi1g57985, Bradi3g57070, Bradi2g61980, Bradi2g58077,
Bradi3g02122, Bradi4g22690, Bradi2g35090, Bradi4g16340, Bradi2g25413, Bradi1g34700, Bradi2g19367, Bradi3g56370, Bradi4g06665, Bradi1g54082, Bradi4g31320, Bradi4g34650, Bradi2g20150, Bradi3g22610, Bradi2g62566, Bradi1g53290, Bradi5g01310, Bradi5g09470, Bradi4g27480, Bradi1g60040, Bradi3g52830, Bradi3g01723, Bradi1g62430, Bradi4g04190, Bradi4g09340,
Bradi1g36810, Bradi2g32540, Bradi4g12360, Bradi2g48355, Bradi2g00511, Bradi4g03121, Bradi1g54880, Bradi1g35736, Bradi1g74890, Bradi3g14960, Bradi1g00260, Bradi3g01060, Bradi1g52625, Bradi1g16643, Bradi1g05885, Bradi2g07190, Bradi3g53113, Bradi3g12520, Bradi1g59360, Bradi4g19540, Bradi4g45080, Bradi1g39472, Bradi3g44400, Bradi1g13400, Bradi5g15612,
Bradi2g44850, Bradi2g35040, Bradi4g22715, Bradi3g52320, Bradi3g08930, Bradi1g26393, Bradi4g42730, Bradi4g25620, Bradi4g10107, Bradi1g43650, Bradi2g24116, Bradi4g14150, Bradi3g34990, Bradi5g14840, Bradi4g09690, Bradi2g08551, Bradi1g77010, Bradi4g01760, Bradi3g28870, Bradi1g61450, Bradi3g47240, Bradi4g32380, Bradi5g00673, Bradi4g24830, Bradi2g57887,
Bradi1g37898, Bradi4g12131, Bradi4g13583, Bradi3g12627, Bradi1g77770, Bradi1g23270, Bradi3g12853, Bradi1g46470, Bradi1g43066, Bradi2g19990, Bradi3g59713, Bradi5g22446, Bradi1g01820, Bradi2g35987, Bradi3g48756, Bradi1g62520, Bradi1g20490, Bradi1g34122, Bradi1g01210, Bradi3g14740, Bradi3g38917, Bradi2g49890, Bradi1g02685, Bradi1g26690, Bradi1g39006,
Bradi5g12296, Bradi1g03670, Bradi4g10930, Bradi3g57717, Bradi1g58835, Bradi1g31700, Bradi3g57300, Bradi1g38180, Bradi1g43021, Bradi4g05523, Bradi1g62983, Bradi4g06693, Bradi2g48800, Bradi1g05260, Bradi1g26190, Bradi2g61220, Bradi1g60050, Bradi2g05246, Bradi1g01870, Bradi5g10104, Bradi1g45010, Bradi3g28730, Bradi1g09173, Bradi1g45470, Bradi2g12790,
Bradi4g10951, Bradi3g04840, Bradi3g06530, Bradi4g08090, Bradi5g24231, Bradi1g55876, Bradi2g09637, Bradi2g27190, Bradi2g23710, Bradi3g22488, Bradi1g61402, Bradi5g10000, Bradi3g06870, Bradi3g56569, Bradi1g03250, Bradi1g25760, Bradi3g39190, Bradi2g04560, Bradi2g08810, Bradi3g48345, Bradi1g61840, Bradi3g48766, Bradi1g70627, Bradi4g14101, Bradi4g02767,
Bradi4g15800, Bradi1g07577, Bradi3g37790, Bradi4g39167, Bradi2g13580, Bradi1g56533, Bradi2g00890, Bradi1g50550, Bradi2g13523, Bradi4g36093, Bradi1g49047, Bradi1g02145, Bradi1g60531, Bradi2g04622, Bradi1g10070, Bradi3g57590, Bradi1g42458, Bradi2g09391, Bradi4g22290, Bradi5g21612, Bradi1g50350, Bradi1g09350, Bradi2g34543, Bradi3g41830, Bradi1g69557,
Bradi4g24280, Bradi1g57328, Bradi5g00516, Bradi5g20380, Bradi5g15261, Bradi3g01330, Bradi3g16871, Bradi5g16970, Bradi1g61590, Bradi4g14190, Bradi1g74790, Bradi1g46560, Bradi4g27157, Bradi3g29950, Bradi2g48930, Bradi1g56531, Bradi3g09585, Bradi3g13790, Bradi2g05300, Bradi4g45120, Bradi5g08366, Bradi2g32775, Bradi1g60710, Bradi2g42006
